Transferases: transferring alkyl or aryl groups, other than methyl groups (EC 2.5) in the metabolic network rhea_THET8 of Thermus thermophilus (strain ATCC 27634 / DSM 579 / HB8)

- hydroxymethylbilane synthase: hydroxymethylbilane + 4 NH4(+) <=> 4 porphobilinogen + H2O [generic compartment 1]. Genes: hemC. EC 2.5.1.61
- 3-phosphoshikimate 1-carboxyvinyltransferase: 3-phosphoshikimate + phosphoenolpyruvate <=> 5-O-(1-carboxyvinyl)-3-phosphoshikimate + phosphate [generic compartment 1]. Genes: aroA. EC 2.5.1.19
- thermospermine synthase: S-methyl-5'-thioadenosine + H(+) + thermospermine <=> S-adenosyl 3-(methylsulfanyl)propylamine + spermidine [generic compartment 1]. Genes: speE. EC 2.5.1.79
- N(1)-aminopropylagmatine synthase: S-methyl-5'-thioadenosine + N(1)-(3-aminopropyl)agmatine + H(+) <=> S-adenosyl 3-(methylsulfanyl)propylamine + agmatine [generic compartment 1]. Genes: speE. EC 2.5.1.104
- aminodeoxyfutalosine synthase: hydrogencarbonate + H(+) + 6-amino-6-deoxyfutalosine + L-methionine <=> S-adenosyl-L-methionine + 3-[(1-carboxyvinyl)-oxy]benzoate + H2O [generic compartment 1]. Genes: mqnE. EC 2.5.1.120
- thiamine phosphate synthase: 4-amino-2-methyl-5-(diphosphooxymethyl)pyrimidine + 2 H(+) + 2-(2-carboxy-4-methylthiazol-5-yl)ethyl phosphate <=> diphosphate + CO2 + thiamine phosphate [generic compartment 1]. Genes: thiE. EC 2.5.1.3
- norspermine synthase: S-methyl-5'-thioadenosine + H(+) + norspermine <=> S-adenosyl 3-(methylsulfanyl)propylamine + norspermidine [generic compartment 1]. Genes: speE. EC 2.5.1.126
- O-acetylhomoserine aminocarboxypropyltransferase: L-homocysteine + acetate <=> hydrogen sulfide + O-acetyl-L-homoserine [generic compartment 1]. Genes: TTH_RS03945 or TTH_RS05865. EC 2.5.1.49
- 6,7-dimethyl-8-ribityllumazine synthase: 6,7-dimethyl-8-(1-D-ribityl)lumazine + H(+) + phosphate + 2 H2O <=> 5-amino-6-(D-ribitylamino)uracil + (2S)-2-hydroxy-3-oxobutyl phosphate [generic compartment 1]. Genes: ribH. EC 2.5.1.78
- tRNA dimethylallyltransferase: adenosine(37) in tRNA + dimethylallyl diphosphate <=> N(6)-dimethylallyladenosine(37) in tRNA + diphosphate [generic compartment 1]. Genes: miaA. EC 2.5.1.75
- phosphatidylglycerol--prolipoprotein diacylglyceryl transferase: L-cysteinyl-[prolipoprotein] + a 1,2-diacyl-sn-glycero-3-phospho-(1'-sn-glycerol) <=> an S-1,2-diacyl-sn-glyceryl-L-cysteinyl-[prolipoprotein] + sn-glycerol 1-phosphate [generic compartment 1]. Genes: lgt. EC 2.5.1.145
- thiamine phosphate synthase: 4-amino-2-methyl-5-(diphosphooxymethyl)pyrimidine + H(+) + 4-methyl-5-(2-phosphooxyethyl)-thiazole <=> diphosphate + thiamine phosphate [generic compartment 1]. Genes: thiE. EC 2.5.1.3
- spermine synthase: S-methyl-5'-thioadenosine + H(+) + spermine <=> S-adenosyl 3-(methylsulfanyl)propylamine + spermidine [generic compartment 1]. Genes: speE. EC 2.5.1.22, 2.5.1.79
- quinolinate synthase: iminosuccinate + dihydroxyacetone phosphate <=> H(+) + quinolinate + phosphate + 2 H2O [generic compartment 1]. Genes: nadA. EC 2.5.1.72
- thiamine phosphate synthase: 4-amino-2-methyl-5-(diphosphooxymethyl)pyrimidine + 2-[(2R,5Z)-2-carboxy-4-methylthiazol-5(2H)-ylidene]ethyl phosphate + 2 H(+) <=> diphosphate + CO2 + thiamine phosphate [generic compartment 1]. Genes: thiE. EC 2.5.1.3
- heme o synthase: diphosphate + Fe(II)-heme o <=> (2E,6E)-farnesyl diphosphate + heme b + H2O [generic compartment 1]. Genes: TTH_RS01625. EC 2.5.1.141
- UDP-N-acetylglucosamine 1-carboxyvinyltransferase: UDP-N-acetyl-alpha-D-glucosamine + phosphoenolpyruvate <=> UDP-N-acetyl-3-O-(1-carboxyvinyl)-alpha-D-glucosamine + phosphate [generic compartment 1]. Genes: murA. EC 2.5.1.7
- methionine adenosyltransferase: diphosphate + S-adenosyl-L-methionine + phosphate <=> ATP + L-methionine + H2O [generic compartment 1]. Genes: metK. EC 2.5.1.6
